A KEGG organism pathway
Organism: Streptomyces inhibens (Prokaryotes > Bacteria > Actinomycetota > Streptomyces)
Projected from a reference pathway through KEGG orthologs, so not all of it need apply to this organism.

Reaction sequence 1 (genes listed for only part of it):
1) dTDP-4-oxo-6-deoxy-D-glucose => dTDP-3,4-dioxo-2,6-dideoxy-D-glucose. dTDP-4-oxo-6-deoxy-D-glucose <=> dTDP-3,4-dioxo-2,6-dideoxy-D-glucose + H2O (R05518, EC 4.2.1.159). Catalysed by dTDP-4-dehydro-6-deoxy-alpha-D-glucopyranose 2,3-dehydratase: KI385_25275.
2) dTDP-3,4-dioxo-2,6-dideoxy-D-glucose => dTDP-4-oxo-2,6-dideoxy-D-glucose. dTDP-3,4-dioxo-2,6-dideoxy-D-glucose + NADPH + H+ <=> dTDP-4-oxo-2,6-dideoxy-D-glucose + NADP+ (R05526, EC 1.1.1.384). Catalysed by dTDP-3,4-didehydro-2,6-dideoxy-alpha-D-glucose 3-reductase: KI385_25290.
3) dTDP-4-oxo-2,6-dideoxy-D-glucose => dTDP-4-oxo-2,3,6-trideoxy-D-glucose. dTDP-4-oxo-2,6-dideoxy-D-glucose + Reduced ferredoxin + H+ <=> dTDP-4-oxo-2,3,6-trideoxy-D-glucose + H2O + Oxidized ferredoxin (R08930, EC 4.2.1.164). Catalysed by dTDP-4-dehydro-2,6-dideoxy-D-glucose 3-dehydratase: rfbH (KI385_25120).
4) dTDP-4-oxo-2,3,6-trideoxy-D-glucose => dTDP-4-amino-2,3,4,6-tetradeoxy-D-glucose. Reaction R08931. No gene is listed for this step.
5) dTDP-4-amino-2,3,4,6-tetradeoxy-D-glucose => dTDP-D-forosamine. Reaction R08932. No gene is listed for this step.

Reaction sequence 2 (genes listed for only part of it):
1) D-Glucose 1-phosphate => dTDP-glucose. dTTP + D-Glucose 1-phosphate <=> Diphosphate + dTDP-glucose (R02328, EC 2.7.7.24). Catalysed by glucose-1-phosphate thymidylyltransferase: rfbA (KI385_25155).
2) dTDP-glucose => dTDP-4-oxo-6-deoxy-D-glucose. dTDP-glucose <=> dTDP-4-oxo-6-deoxy-D-glucose + H2O (R06513, EC 4.2.1.46). Catalysed by dTDP-glucose 4,6-dehydratase: rfbB (KI385_24260), rfbB (KI385_25270).
3) dTDP-4-oxo-6-deoxy-D-glucose <=> dTDP-4-dehydro-beta-L-rhamnose (R06514, EC 5.1.3.13). Catalysed by dTDP-4-dehydrorhamnose 3,5-epimerase: rfbC (KI385_03480), rfbC (KI385_25250).
4) dTDP-4-dehydro-beta-L-rhamnose => dTDP-L-rhamnose. Reaction R02777. No gene is listed for this step.

Further reactions:
  dTDP-3-methyl-4-oxo-2,6-dideoxy-D-glucose <=> dTDP-3-methyl-4-oxo-2,6-dideoxy-L-allose (R08934, EC 5.1.3.-). Catalysed by 5-epimerase: KI385_25265.
  dTDP-4-oxo-2,6-dideoxy-D-allose <=> dTDP-4-oxo-2,6-dideoxy-L-mannose (R06433, EC 5.1.3.-). Catalysed by 5-epimerase: KI385_25265.
  dTDP-3-N,N-dimethylamino-2,3,6-trideoxy-4-keto-D-glucose <=> dTDP-3-N,N-dimethylamino-4-oxo-2,3,6-trideoxy-L-allose (R11046, EC 5.1.3.-). Catalysed by 5-epimerase: KI385_25265.
  dTDP-6-deoxy-beta-L-talose <=> dTDP-L-rhamnose (R10279, EC 5.1.3.25). Catalysed by dTDP-L-rhamnose 4-epimerase: KI385_34640.

Name of this pathway: Polyketide sugar unit biosynthesis - Streptomyces inhibens
KEGG pathway sine00523
Class: Metabolism > Metabolism of terpenoids and polyketides
